# Fructose and mannose metabolism - Pyrenophora tritici-repentis
KEGG pathway ptrr00051
Organism: Pyrenophora tritici-repentis (Eukaryotes > Fungi > Ascomycetes > Dothideomycetes)
Derived from the reference map by orthology, which does not show that the pathway is active here.
Class: Metabolism > Carbohydrate metabolism

## GDP-Man biosynthesis, Man => GDP-Man (module M01015, complete in this genome)
1. D-Mannose => D-Mannose 6-phosphate. ATP + D-Mannose <=> ADP + D-Mannose 6-phosphate (R01326, EC 2.7.1.1). Catalysed by hexokinase: PtrM4_110660 (6343656), PtrM4_047360 (6344528), PtrM4_151150 (6346435), PtrM4_001450 (6349764).
2. D-Mannose 6-phosphate <=> D-Mannose 1-phosphate (R01818, EC 5.4.2.8). Catalysed by phosphomannomutase: PtrM4_063980 (6341038).
3. D-Mannose 1-phosphate => GDP-mannose. GTP + D-Mannose 1-phosphate <=> Diphosphate + GDP-mannose (R00885, EC 2.7.7.13). Catalysed by mannose-1-phosphate guanylyltransferase: PtrM4_019110 (6339527), PtrM4_019240 (6339587).

## Further reactions
D-Fructose 6-phosphate <=> D-Mannose 6-phosphate. D-Mannose 6-phosphate <=> D-Fructose 6-phosphate (R00772, EC 5.3.1.8). Catalysed by mannose-6-phosphate isomerase: PtrM4_083980 (6348297), PtrM4_101870 (90956530).
D-Fructose => D-Fructose 6-phosphate. ATP + D-Fructose <=> ADP + D-Fructose 6-phosphate (R00760, EC 2.7.1.1). Catalysed by hexokinase: PtrM4_110660, PtrM4_047360, PtrM4_151150, PtrM4_001450.
D-Fructose 6-phosphate => D-Fructose 1,6-bisphosphate. ATP + D-Fructose 6-phosphate <=> ADP + D-Fructose 1,6-bisphosphate (R00756, EC 2.7.1.11). Catalysed by 6-phosphofructokinase 1: PtrM4_151250 (6346426).
D-Fructose 1,6-bisphosphate => D-Fructose 6-phosphate. D-Fructose 1,6-bisphosphate + H2O <=> D-Fructose 6-phosphate + Orthophosphate (R00762, EC 3.1.3.11). Catalysed by fructose-1,6-bisphosphatase I: PtrM4_018810 (6338598).
D-Fructose 1,6-bisphosphate <=> D-Glyceraldehyde 3-phosphate. D-Fructose 1,6-bisphosphate <=> Glycerone phosphate + D-Glyceraldehyde 3-phosphate (R01068, EC 4.1.2.13). Catalysed by fructose-bisphosphate aldolase, class II: PtrM4_050500 (6344807), PtrM4_044790 (6345181), PtrM4_149260 (6346595).
D-Glyceraldehyde 3-phosphate <=> Glycerone phosphate (R01015, EC 5.3.1.1). Catalysed by triosephosphate isomerase (TIM): PtrM4_106780 (6344009), PtrM4_070870 (6349624).
D-Fructose 6-phosphate => beta-D-Fructose 2,6-bisphosphate. ATP + D-Fructose 6-phosphate <=> ADP + beta-D-Fructose 2,6-bisphosphate (R13202, EC 2.7.1.105). Catalysed by 6-phosphofructo-2-kinase: PtrM4_095120 (6342037).
beta-D-Fructose 2,6-bisphosphate => D-Fructose 6-phosphate. beta-D-Fructose 2,6-bisphosphate + H2O <=> D-Fructose 6-phosphate + Orthophosphate (R00763, EC 3.1.3.46). Catalysed by 6-phosphofructo-2-kinase / fructose-2,6-biphosphatase 2: PtrM4_108410 (6343870); 6-phosphofructo-2-kinase / fructose-2,6-biphosphatase 4: PtrM4_085350 (6348191).
D-Fructose => D-Fructose 1-phosphate. ATP + D-Fructose <=> ADP + D-Fructose 1-phosphate (R00866, EC 2.7.1.3). Catalysed by ketohexokinase: PtrM4_042200 (6345436).
D-Fructose 1-phosphate <=> Glycerone phosphate + D-Glyceraldehyde (R02568, EC 4.1.2.13). Catalysed by fructose-bisphosphate aldolase, class II: PtrM4_050500, PtrM4_044790, PtrM4_149260.
D-Glyceraldehyde => D-Glyceraldehyde 3-phosphate. ATP + D-Glyceraldehyde <=> ADP + D-Glyceraldehyde 3-phosphate (R01059, EC 2.7.1.28). Catalysed by triose/dihydroxyacetone kinase / FAD-AMP lyase (cyclizing): PtrM4_103030 (6344242).
1,4-beta-D-Mannan => D-Mannose. 1,4-beta-D-Mannan + (n-1) H2O <=> n D-Mannose (R01332, EC 3.2.1.78). Catalysed by mannan endo-1,4-beta-mannosidase: PtrM4_147870 (6346726), PtrM4_029790 (6349909).
GDP-mannose => 2-(alpha-D-Mannosyl)-3-phosphoglycerate. GDP-mannose + 3-Phospho-D-glycerate <=> GDP + 2-(alpha-D-Mannosyl)-3-phosphoglycerate (R05768, EC 2.4.1.217). Catalysed by mannosyl-3-phosphoglycerate synthase: PtrM4_098340 (6341735).
L-Rhamnofuranose => L-Rhamnono-1,4-lactone. L-Rhamnofuranose + NAD+ <=> L-Rhamnono-1,4-lactone + NADH + H+ (R03942, EC 1.1.1.173). Catalysed by L-rhamnose 1-dehydrogenase: PtrM4_114020 (6342727).
L-Rhamnono-1,4-lactone => L-Rhamnonate. L-Rhamnono-1,4-lactone + H2O <=> L-Rhamnonate (R03772, EC 3.1.1.65). Catalysed by L-rhamnono-1,4-lactonase: PtrM4_114500 (6342778).
L-Rhamnonate => 2-Dehydro-3-deoxy-L-rhamnonate. L-Rhamnonate <=> 2-Dehydro-3-deoxy-L-rhamnonate + H2O (R03774, EC 4.2.1.90). Catalysed by L-rhamnonate dehydratase: PtrM4_115450 (6342871).
2-Dehydro-3-deoxy-L-rhamnonate => (S)-Lactaldehyde. 2-Dehydro-3-deoxy-L-rhamnonate <=> (S)-Lactaldehyde + Pyruvate (R02261, EC 4.1.2.53). Catalysed by 2-keto-3-deoxy-L-rhamnonate aldolase: PtrM4_002100 (6349819).
D-Sorbitol <=> D-Fructose. D-Sorbitol + NAD+ <=> D-Fructose + NADH + H+ (R00875, EC 1.1.1.14). Catalysed by L-iditol 2-dehydrogenase: PtrM4_101750 (6344356), PtrM4_125900 (6347667).
D-Allose 6-phosphate <=> D-Allulose 6-phosphate (R09030, EC 5.3.1.6). Catalysed by ribose 5-phosphate isomerase B: PtrM4_073100 (6349406).
L-Sorbose => D-Sorbitol. D-Sorbitol + NADP+ <=> L-Sorbose + NADPH + H+ (R07346, EC 1.1.1.289). Catalysed by sorbose reductase: PtrM4_059850 (6340680), PtrM4_131370 (6349170).
L-Rhamnose => L-Rhamnono-1,4-lactone. L-Rhamnose + NADP+ <=> L-Rhamnono-1,4-lactone + NADPH + H+ (R10788, EC 1.1.1.377, 1.1.1.378). Catalysed by L-rhamnose 1-dehydrogenase: PtrM4_114020.
L-Rhamnose => L-Rhamnono-1,4-lactone. L-Rhamnose + NAD+ <=> L-Rhamnono-1,4-lactone + NADH + H+ (R10995, EC 1.1.1.378). Catalysed by L-rhamnose 1-dehydrogenase: PtrM4_114020.
D-Mannitol 1-phosphate <=> D-Fructose 6-phosphate. D-Mannitol 1-phosphate + NAD+ <=> D-Fructose 6-phosphate + NADH + H+ (R00758, EC 1.1.1.17). Catalysed by mannitol-1-phosphate 5-dehydrogenase: PtrM4_072530 (6349466).
Mannitol <=> D-Fructose. Mannitol + NAD+ <=> D-Fructose + NADH + H+ (R00868, EC 1.1.1.67). Catalysed by mannitol 2-dehydrogenase: PtrM4_096420 (6341912).
Mannitol <=> D-Fructose. Mannitol + NADP+ <=> D-Fructose + NADPH + H+ (R00870, EC 1.1.1.138). Catalysed by mannitol 2-dehydrogenase (NADP+): PtrM4_131370.

## Modules complete in this genome
GDP-Man biosynthesis, Man => GDP-Man (M01015)
GDP-Man biosynthesis, Fru-6P => GDP-Man (M01000)
